Organism: Spirodela polyrhiza
Source: MapMan bin assignment (PLAZA 5.0)

Genes assigned to this bin (1):
- Spipo8G0016900

MapMan bin: Amino acid metabolism > biosynthesis > glutamate family > glutamate-derived amino acids > arginine > argininosuccinate lyase
Identifier: 4.1.1.1.2.4
Parent bin: Amino acid metabolism > biosynthesis > glutamate family > glutamate-derived amino acids > arginine
